Pathway: Phenylalanine, tyrosine and tryptophan biosynthesis - Corynebacterium jeikeium
KEGG pathway cjk00400
Organism: Corynebacterium jeikeium (Prokaryotes > Bacteria > Actinomycetota > Corynebacterium)
Projected from a reference pathway through KEGG orthologs, so not all of it need apply to this organism.
Class: Metabolism > Amino acid metabolism

## Shikimate pathway, phosphoenolpyruvate + erythrose-4P => chorismate (module M00022, partly present)
Step 1: Phosphoenolpyruvate + D-Erythrose 4-phosphate => 2-Dehydro-3-deoxy-D-arabino-heptonate 7-phosphate. Phosphoenolpyruvate + D-Erythrose 4-phosphate + H2O <=> 2-Dehydro-3-deoxy-D-arabino-heptonate 7-phosphate + Orthophosphate (R01826, EC 2.5.1.54). Catalysed by 3-deoxy-7-phosphoheptulonate synthase: aroG (jk0732).
Step 2: 2-Dehydro-3-deoxy-D-arabino-heptonate 7-phosphate => 3-Dehydroquinate. 2-Dehydro-3-deoxy-D-arabino-heptonate 7-phosphate <=> 3-Dehydroquinate + Orthophosphate (R03083, EC 4.2.3.4). Catalysed by 3-dehydroquinate synthase: aroB (jk1031).
Step 3: 3-Dehydroquinate <=> 3-Dehydroshikimate. 3-Dehydroquinate <=> 3-Dehydroshikimate + H2O (R03084, EC 4.2.1.10). Catalysed by 3-dehydroquinate dehydratase II: aroD (jk1030).
Step 4: 3-Dehydroshikimate <=> Shikimate. Reaction R02413. No gene is listed for this step.
Step 5: Shikimate => Shikimate 3-phosphate. ATP + Shikimate <=> ADP + Shikimate 3-phosphate (R02412, EC 2.7.1.71). Catalysed by shikimate kinase: aroK (jk1032).
Step 6: Shikimate 3-phosphate <=> 5-O-(1-Carboxyvinyl)-3-phosphoshikimate. Phosphoenolpyruvate + Shikimate 3-phosphate <=> Orthophosphate + 5-O-(1-Carboxyvinyl)-3-phosphoshikimate (R03460, EC 2.5.1.19). Catalysed by 3-phosphoshikimate 1-carboxyvinyltransferase: aroA (jk1625).
Step 7: 5-O-(1-Carboxyvinyl)-3-phosphoshikimate => Chorismate. 5-O-(1-Carboxyvinyl)-3-phosphoshikimate <=> Chorismate + Orthophosphate (R01714, EC 4.2.3.5). Catalysed by chorismate synthase: aroC (jk1033).

## Tryptophan biosynthesis, chorismate => tryptophan (module M00023, partly present)
Step 1: Chorismate => Anthranilate. Chorismate + Ammonia <=> Anthranilate + Pyruvate + H2O (R00985, EC 4.1.3.27). Catalysed by anthranilate synthase component I: trpE (jk0795). Alternatively: Chorismate + L-Glutamine <=> Anthranilate + Pyruvate + L-Glutamate (R00986, EC 4.1.3.27). Catalysed by anthranilate synthase component I: trpE.
Step 2: Anthranilate <=> N-(5-Phospho-D-ribosyl)anthranilate. N-(5-Phospho-D-ribosyl)anthranilate + Diphosphate <=> Anthranilate + 5-Phospho-alpha-D-ribose 1-diphosphate (R01073, EC 2.4.2.18). Catalysed by anthranilate phosphoribosyltransferase: trpD (jk0718).
Step 3: N-(5-Phospho-D-ribosyl)anthranilate <=> 1-(2-Carboxyphenylamino)-1-deoxy-D-ribulose 5-phosphate (R03509, EC 5.3.1.24). Catalysed by phosphoribosyl isomerase A: hisA (jk0791).
Step 4: 1-(2-Carboxyphenylamino)-1-deoxy-D-ribulose 5-phosphate <=> Indoleglycerol phosphate. 1-(2-Carboxyphenylamino)-1-deoxy-D-ribulose 5-phosphate <=> Indoleglycerol phosphate + CO2 + H2O (R03508, EC 4.1.1.48). Catalysed by indole-3-glycerol phosphate synthase: trpC (jk0797).
Step 5: Indoleglycerol phosphate <=> L-Tryptophan. L-Serine + Indoleglycerol phosphate <=> L-Tryptophan + D-Glyceraldehyde 3-phosphate + H2O (R02722, EC 4.2.1.20). Catalysed by tryptophan synthase alpha chain: trpA (jk0799); tryptophan synthase beta chain: trpB (jk0798).

## Phenylalanine biosynthesis, chorismate => phenylpyruvate => phenylalanine (module M00024, partly present)
Step 1: Chorismate <=> Prephenate (R01715, EC 5.4.99.5). Catalysed by chorismate mutase: jk1565.
Step 2: Prephenate => Phenylpyruvate. Prephenate <=> Phenylpyruvate + H2O + CO2 (R01373, EC 4.2.1.51). Catalysed by prephenate dehydratase: pheA (jk0119).
Step 3: Phenylpyruvate <=> L-Phenylalanine. L-Phenylalanine + 2-Oxoglutarate <=> Phenylpyruvate + L-Glutamate (R00694, EC 2.6.1.9). Catalysed by histidinol-phosphate aminotransferase: pat (jk2030), hisC (jk0787).

## Tyrosine biosynthesis, chorismate => HPP => tyrosine (module M00025, partly present)
Step 1: Chorismate <=> Prephenate. Reaction R01715 (jk1565), as in step 1 of module M00024.
Step 2: Prephenate <=> 3-(4-Hydroxyphenyl)pyruvate. Prephenate + NAD+ <=> 3-(4-Hydroxyphenyl)pyruvate + CO2 + NADH + H+ (R01728, EC 1.3.1.12). Catalysed by prephenate dehydrogenase: tyrA (jk2025).
Step 3: 3-(4-Hydroxyphenyl)pyruvate <=> L-Tyrosine. L-Tyrosine + 2-Oxoglutarate <=> 3-(4-Hydroxyphenyl)pyruvate + L-Glutamate (R00734, EC 2.6.1.9). Catalysed by histidinol-phosphate aminotransferase: pat, hisC.

## Further reactions
  L-Arogenate => L-Phenylalanine. L-Arogenate <=> L-Phenylalanine + H2O + CO2 (R00691, EC 4.2.1.51). Catalysed by prephenate dehydratase: pheA.
  Indoleglycerol phosphate <=> Indole. Indoleglycerol phosphate <=> Indole + D-Glyceraldehyde 3-phosphate (R02340, EC 4.2.1.20). Catalysed by tryptophan synthase alpha chain: trpA; tryptophan synthase beta chain: trpB.
  Indole => L-Tryptophan. L-Serine + Indole <=> L-Tryptophan + H2O (R00674, EC 4.2.1.20). Catalysed by tryptophan synthase alpha chain: trpA; tryptophan synthase beta chain: trpB.
